Organism: Homo sapiens

Components:
- EIF5B (Eukaryotic translation initiation factor 5B, UniProt O60841)
- UBAP2 (Ubiquitin-associated protein 2, UniProt Q5T6F2)

hu.MAP: huMAP3_03309.1
Evidence: machine learning method evidence used in automatic assertion (ECO:0008004)

Complex: Predicted complex EIF5B-UBAP2
Complex Portal accession: CPX-21212